# Glycoprotein hormones alpha chain (Cga, UniProt P70516)

Organism: Rattus norvegicus

## Function
Shared alpha chain of the active heterodimeric glycoprotein hormones thyrotropin/thyroid stimulating hormone/TSH, lutropin/luteinizing hormone/LH and follitropin/follicle stimulating hormone/FSH. These hormones bind specific receptors on target cells that in turn activate downstream signaling pathways.

## Regulation
[Cyclic AMP-dependent transcription factor ATF-4:Phosphate] activates (+) Glycoprotein hormones alpha chain
[Phosphate:Early growth response protein 1:ELK1] activates (+) Glycoprotein hormones alpha chain
[Phosphate:Transcription factor AP-1] activates (+) Glycoprotein hormones alpha chain